Arthrobacter sp. NyZ413
=======================

Carbohydrate-active enzymes of this genome, by CAZy family (locus or protein name [GenBank protein]).
Taxonomy ID: 3144669
Lineage: cellular organisms; Bacteria; Bacillati; Actinomycetota; Actinomycetes; Micrococcales; Micrococcaceae; Arthrobacter; unclassified Arthrobacter
Glycoside Hydrolases (GH) in 47 proteins; GlycosylTransferases (GT) in 56 proteins; Carbohydrate Esterases (CE) in 6 proteins; Carbohydrate-Binding Modules (CBM) in 8 proteins

GH1 (1): ABCW42_15590 [XQZ27430.1]
GH2 (1): ABCW42_14950 (UidA) [XQZ27311.1]
GH3 (4): ABCW42_14425 [XQZ27212.1]; ABCW42_01340 [XQZ28628.1]; ABCW42_03465 [XQZ28999.1]; ABCW42_18650 [XQZ28000.1]
GH4 (1): ABCW42_06685 [XQZ29607.1]
GH13 (7): ABCW42_03045 (TreS) [XQZ28924.1]; ABCW42_09500 [XQZ30385.1]; ABCW42_15260 (TreY) [XQZ27365.1]; ABCW42_01435 [XQZ30304.1]; ABCW42_03225 (TreS) [XQZ28954.1]; ABCW42_15895 [XQZ27487.1]; ABCW42_03040 [XQZ28923.1]
GH15 (4): ABCW42_03895 [XQZ29085.1]; ABCW42_17445 [XQZ27771.1]; ABCW42_18725 [XQZ28014.1]; ABCW42_09830 [XQZ30192.1]
GH16 (1): ABCW42_09320 [XQZ30097.1]
GH18 (1): ABCW42_06335 [XQZ29542.1]
GH18+CBM5+CBM5 (1): ABCW42_16360 [XQZ27570.1]
GH25 (1): ABCW42_13990 [XQZ27135.1]
GH26 (2): ABCW42_12285 [XQZ26834.1]; ABCW42_12295 [XQZ26836.1]
GH32 (1): ABCW42_16280 [XQZ27557.1]
GH33 (2): ABCW42_17940 [XQZ27869.1]; ABCW42_05095 [XQZ29311.1]
GH35 (1): ABCW42_14845 [XQZ27290.1]
GH36 (1): ABCW42_17220 [XQZ27728.1]
GH38 (1): ABCW42_04610 [XQZ29223.1]
GH42 (1): ABCW42_17185 [XQZ27721.1]
GH57 (1): ABCW42_01280 [XQZ28617.1]
GH65 (1): ABCW42_01090 [XQZ28583.1]
GH76 (1): ABCW42_02215 [XQZ28777.1]
GH77 (1): ABCW42_00765 (MalQ) [XQZ28520.1]
GH123 (1): ABCW42_06660 [XQZ29602.1]
GH176 (3): ABCW42_16300 [XQZ27560.1]; ABCW42_03630 [XQZ29032.1]; ABCW42_09995 [XQZ30224.1]
GH184 (2): ABCW42_21790 [XQZ30593.1]; ABCW42_14660 [XQZ27255.1]
GHnc (1): ABCW42_06250 [XQZ29527.1]
GT1 (1): ABCW42_01100 [XQZ28585.1]
GT2 (20): ABCW42_05160 [XQZ29321.1]; ABCW42_16355 (fragment) [XQZ30467.1]; ABCW42_12465 [XQZ26869.1]; ABCW42_15305 [XQZ27374.1]; ABCW42_06345 [XQZ29544.1]; ABCW42_14025 [XQZ27142.1]; ABCW42_16470 [XQZ27591.1]; ABCW42_14045 [XQZ27145.1]; ABCW42_11530 [XQZ26691.1]; ABCW42_09350 [XQZ30102.1]; ABCW42_09335 [XQZ30099.1]; ABCW42_13675 [XQZ27078.1]; ABCW42_08940 [XQZ30024.1]; ABCW42_14015 [XQZ27140.1]; ABCW42_14030 (fragment) [XQZ30439.1]; ABCW42_14070 [XQZ30440.1]; ABCW42_02695 [XQZ28866.1]; ABCW42_00065 (fragment) [XQZ30509.1]; ABCW42_14040 [XQZ27144.1]; ABCW42_09345 [XQZ30101.1]
GT4 (12): ABCW42_10485 [XQZ26495.1]; ABCW42_11690 (GlgA) [XQZ26719.1]; ABCW42_20215 [XQZ28298.1]; ABCW42_12455 [XQZ26867.1]; ABCW42_16575 [XQZ27611.1]; ABCW42_15230 (MshA) [XQZ27359.1]; ABCW42_00380 [XQZ28457.1]; ABCW42_16305 [XQZ27561.1]; ABCW42_05575 [XQZ29402.1]; ABCW42_16580 [XQZ27612.1]; ABCW42_06915 [XQZ29650.1]; ABCW42_02635 [XQZ28854.1]
GT5 (1): ABCW42_01290 [XQZ28619.1]
GT9 (3): ABCW42_00360 [XQZ28453.1]; ABCW42_00370 [XQZ28455.1]; ABCW42_00400 [XQZ28460.1]
GT20 (1): ABCW42_03145 [XQZ28939.1]
GT26 (1): ABCW42_13680 [XQZ27079.1]
GT26+GT2+GTnc (1): ABCW42_12410 [XQZ26858.1]
GT28 (1): ABCW42_08030 (MurG) [XQZ29857.1]
GT35 (2): ABCW42_01995 (GlgP) [XQZ28736.1]; ABCW42_03035 (GlgP) [XQZ28922.1]
GT39 (1): ABCW42_06215 [XQZ29521.1]
GT51 (3): ABCW42_17255 [XQZ27735.1]; ABCW42_17465 [XQZ27775.1]; ABCW42_07645 [XQZ29787.1]
GT119 (3): ABCW42_00145 [XQZ28414.1]; ABCW42_08025 (FtsW) [XQZ29856.1]; ABCW42_00085 [XQZ28403.1]
GTnc (3): ABCW42_00375 [XQZ28456.1]; ABCW42_06165 [XQZ30358.1]; ABCW42_09885 [XQZ30203.1]
CE4 (2): ABCW42_20075 [XQZ28271.1]; ABCW42_20050 [XQZ28267.1]
CE4+GT2 (1): ABCW42_09405 [XQZ30384.1]
CE9 (1): ABCW42_13595 (NagA) [XQZ27063.1]
CE14 (2): ABCW42_14295 [XQZ27190.1]; ABCW42_06065 (McA) [XQZ29494.1]
CBM48+GH13 (4): ABCW42_03025 (GlgX) [XQZ28920.1]; ABCW42_15255 (TreZ) [XQZ27364.1]; ABCW42_15265 (GlgX) [XQZ27366.1]; ABCW42_03050 (GlgB) [XQZ28925.1]
CBM50 (2): ABCW42_15915 [XQZ27491.1]; ABCW42_14125 [XQZ27159.1]
CBM50+CBM50+GH23 (1): ABCW42_07945 [XQZ29842.1]